Erythritol degradation in Sinorhizobium alkalisoli

Class: Carbohydrate metabolism. Proteins placed by automatic annotation (unreviewed entries).

Member: L-erythrulose-1-phosphate isomerase (EC 5.3.1.33). Genes: tpiA (A8M32_07955, A0A1E3VEG0)
  L-erythrulose 1-phosphate = D-erythrulose 4-phosphate [RHEA:49588]
